Organism: Chenopodium quinoa
Source: MapMan bin assignment (MapMan store resource 546)

Genes assigned to this bin (2):
- aur62002061-ra
- aur62028175-ra

MapMan bin: RNA processing > organelle machinery > pre-RNA splicing > plastidial RNA splicing > splicing factor (PDM4)
Identifier: 16.6.1.1.22
Parent bin: RNA processing > organelle machinery > pre-RNA splicing > plastidial RNA splicing
